Organism: Streptomyces typhae. Proteins placed by automatic annotation (unreviewed entries).

Member: coproporphyrinogen III oxidase (coproporphyrin-forming) (EC 1.3.3.15). Genes: hemG (GPA10_16785, A0A6L6WXY7)
  coproporphyrinogen III + 3 O2 = coproporphyrin III + 3 H2O2 [RHEA:43436]
Member: coproporphyrin ferrochelatase (EC 4.99.1.9). Genes: cpfC (GPA10_34690, A0A6L6X778)
  Fe-coproporphyrin III + 2 H(+) = coproporphyrin III + Fe(2+) [RHEA:49572]

Pathway: protoheme biosynthesis (porphyrin-containing compound metabolism) in Streptomyces typhae.
